Organism: Calocera cornea HHB12733. Proteins placed by automatic annotation (unreviewed entries).

Member: sulfate adenylyltransferase (EC 2.7.7.4); adenylyl-sulfate kinase (EC 2.7.1.25). Genes: MET3 (CALCODRAFT_446541, A0A165JKC5)
  sulfate + ATP + H(+) = adenosine 5'-phosphosulfate + diphosphate [RHEA:18133]
  adenosine 5'-phosphosulfate + ATP = 3'-phosphoadenylyl sulfate + ADP + H(+) [RHEA:24152]

Pathway: sulfate assimilation (sulfur metabolism) in Calocera cornea HHB12733.
